# ABC transporters - Corynebacterium macginleyi
KEGG pathway cmf02010
Organism: Corynebacterium macginleyi (Prokaryotes > Bacteria > Actinomycetota > Corynebacterium)
Derived from the reference map by orthology, which does not show that the pathway is active here.
Class: Environmental Information Processing > Membrane transport

Interactions and regulation (reference wiring, genes placed by orthology)
  Key: -> activation, -| inhibition, => induced expression, =| repressed expression, --- binding, -+- dissociation, ..> indirect effect, -/- lost interaction, ... state change.
  Orthophosphate is linked to the complex of pstA + pstC + pstS (relation type not given)
  Nitrate/Nitrite/Cyanate is linked to the complex of GWO64_001680 [nrtC] + GWO64_001675 [nrtB] + GWO64_001670 [nrtA] (relation type not given)
  Orthophosphoric monoester is linked to the complex of phnC + phnE + phnD (relation type not given)
  Lipopolysaccharide is linked to the complex of GWO64_000690 [wzt] + GWO64_000695 [wzm] (relation type not given)
  Fe3+ is linked to the complex of GWO64_008570 [afuC] + GWO64_008565 [afuB] + GWO64_008560 [afuA] (relation type not given)
  Molybdate is linked to the complex of GWO64_007325 [modC] + modA (relation type not given)
  Maltose/Maltodextrin is linked to ugpC/GWO64_009680 [msmX] (relation type not given)
  Betaine/Choline/L-Proline is linked to the complex of GWO64_009140 [opuA] + GWO64_009135 [opuBD]/GWO64_009145 [opuBD] + GWO64_009150 [opuC] (relation type not given)
  Galactose oligosaccharide/Cyclomaltodextrin/Maltodextrin is linked to ugpC/GWO64_009680 [msmX] (relation type not given)
  Melibiose/Raffinose/Isomaltotriose is linked to ugpC/GWO64_009680 [msmX] (relation type not given)
  Mannitol/D-Sorbitol is linked to ugpC/GWO64_009680 [msmX] (relation type not given)
  D-Methionine is linked to the complex of GWO64_002615 [metN] + GWO64_002210 [metI]/GWO64_002610 [metI] + GWO64_002620 [metQ] (relation type not given)
  Sucrose/Maltose/alpha,alpha-Trehalose is linked to ugpC/GWO64_009680 [msmX] (relation type not given)
  alpha,alpha-Trehalose/Maltose is linked to the complex of GWO64_009695 [thuG] + GWO64_009690 [thuF] + GWO64_009685 [thuE] (relation type not given)
  Glutathione is linked to the complex of GWO64_002060 [gsiA] + GWO64_002065 [gsiD] + GWO64_002070 [gsiC] + GWO64_002055 [gsiB] (relation type not given)
  Cellobiose is linked to ugpC/GWO64_009680 [msmX] (relation type not given)
  alpha-1,5-L-Arabinobiose/alpha-1,5-L-Arabinotriose/alpha-1,5-L-Arabinotetraose is linked to ugpC/GWO64_009680 [msmX] (relation type not given)
  Chitobiose is linked to ugpC/GWO64_009680 [msmX] (relation type not given)
  Coelichelin/Fe-enterobactin is linked to the complex of GWO64_010100 [fepB]/GWO64_002170 [fagD]/GWO64_008820 [fagD] + GWO64_008830 [fepD] + GWO64_008840 [fepC] + GWO64_008835 [fepG] (relation type not given)
  D-Glucose/D-Mannose is linked to ugpC/GWO64_009680 [msmX] (relation type not given)
  AI-2/D-Ribose/D-Xylose is linked to the complex of GWO64_009635 [rbsA] + GWO64_009640 [rbsC] + GWO64_009645 [rbsB] (relation type not given)
  Biotin is linked to the complex of GWO64_005030 [bioN] + GWO64_005035 [bioM] + GWO64_005040 [bioY] (relation type not given)
  Biotin is linked to the complex of GWO64_002025 [ecfT]/GWO64_004140 [ecfT]/GWO64_005990 [ecfT] + GWO64_005040 [bioY] (relation type not given)
  sn-Glycerol 3-phosphate is linked to the complex of GWO64_009165 [ugpE] + GWO64_009160 [ugpA] + GWO64_009170 [ugpB] (relation type not given)

Genes
  GWO64_001670: ABC transporter substrate-binding protein [K15576]
  GWO64_001675: ABC transporter permease [K15577]
  GWO64_001680: ABC transporter ATP-binding protein [K15578; EC 7.3.2.4]
  modA (GWO64_007320): molybdate ABC transporter substrate-binding protein [K02020]
  GWO64_007325: ABC transporter permease subunit [K02017; EC 7.3.2.5]
  GWO64_008560: ABC transporter substrate-binding protein [K02012]
  GWO64_008565: iron ABC transporter permease [K02011]
  GWO64_008570: ABC transporter ATP-binding protein [K02010; EC 7.2.2.7]
  GWO64_009150: glycine betaine ABC transporter substrate-binding protein [K05845]
  GWO64_009135: ABC transporter permease [K05846]
  GWO64_009145: ABC transporter permease [K05846]
  GWO64_009140: ABC transporter ATP-binding protein [K05847; EC 7.6.2.9]
  ugpC (GWO64_009175): sn-glycerol-3-phosphate ABC transporter ATP-binding protein UgpC [K10112; EC 7.5.2.-]
  GWO64_009680: ATP-binding cassette domain-containing protein [K10112; EC 7.5.2.-]
  GWO64_009685: ABC transporter substrate-binding protein [K10236]
  GWO64_009690: sugar ABC transporter permease [K10237]
  GWO64_009695: carbohydrate ABC transporter permease [K10238]
  GWO64_009645: substrate-binding domain-containing protein [K10439]
  GWO64_009640: ABC transporter permease [K10440]
  GWO64_009635: sugar ABC transporter ATP-binding protein [K10441; EC 7.5.2.7]
  GWO64_009170: ABC transporter substrate-binding protein [K05813]
  GWO64_009160: sugar ABC transporter permease [K05814]
  GWO64_009165: carbohydrate ABC transporter permease [K05815]
  pstS (GWO64_010145): phosphate ABC transporter substrate-binding protein PstS [K02040]
  pstC (GWO64_010140): phosphate ABC transporter permease subunit PstC [K02037]
  pstA (GWO64_010135): phosphate ABC transporter permease PstA [K02038]
  phnD (GWO64_007795): phosphate/phosphite/phosphonate ABC transporter substrate-binding protein [K02044]
  phnE (GWO64_007805): phosphonate ABC transporter, permease protein PhnE [K02042]
  phnE (GWO64_007810): phosphonate ABC transporter, permease protein PhnE [K02042]
  phnC (GWO64_007800): phosphonate ABC transporter ATP-binding protein [K02041; EC 7.3.2.2]
  GWO64_002620: methionine ABC transporter substrate-binding protein [K02073]
  GWO64_002210: ABC transporter permease [K02072]
  GWO64_002610: ABC transporter permease [K02072]
  GWO64_002615: methionine ABC transporter ATP-binding protein [K02071]
  GWO64_002055: ABC transporter family substrate-binding protein [K13889]
  GWO64_002070: ABC transporter permease [K13890]
  GWO64_002065: ABC transporter permease [K13891]
  GWO64_002060: ABC transporter ATP-binding protein [K13892]
  GWO64_010100: ABC transporter substrate-binding protein [K23185]
  GWO64_002170: ABC transporter substrate-binding protein [K25286]
  GWO64_008820: ABC transporter substrate-binding protein [K25286]
  GWO64_008830: iron ABC transporter permease [K23186]
  GWO64_008835: iron chelate uptake ABC transporter family permease subunit [K23187]
  GWO64_008840: ABC transporter ATP-binding protein [K23188; EC 7.2.2.17, 7.2.2.-]
  GWO64_005040: biotin transporter BioY [K03523]
  GWO64_005030: energy-coupling factor transporter transmembrane protein EcfT [K16783]
  GWO64_005035: ABC transporter ATP-binding protein [K16784; EC 7.6.2.-]
  GWO64_002025: energy-coupling factor transporter transmembrane protein EcfT [K16785]
  GWO64_004140: energy-coupling factor transporter transmembrane protein EcfT [K16785]
  GWO64_005990: ABC transporter permease [K16785]
  GWO64_000695: ABC transporter permease [K09690]
  GWO64_000690: ABC transporter ATP-binding protein [K09691; EC 7.5.2.14]
  GWO64_008170: hypothetical protein [K20491]
  GWO64_000665: ATP-binding cassette domain-containing protein [K20490]
  GWO64_008165: ATP-binding cassette domain-containing protein [K20490]
  GWO64_008755: ABC transporter permease [K09811]
  ftsE (GWO64_008760): cell division ATP-binding protein FtsE [K09812]
  GWO64_004130: ABC transporter ATP-binding protein [K14698; EC 7.-.-.-]
  GWO64_004125: ABC transporter ATP-binding protein [K14699; EC 7.-.-.-]
